FoF1-type ATP synthase in Lacimicrobium alkaliphilum YelD216

Genome GCF_001466725.1 (Gammaproteobacteria); 9 of 12 orthologous groups present.

- AtpA, FoF1-type ATP synthase, alpha subunit (COG0056; EC 7.1.2.2): AT746_RS19125 (WP_062483655.1, 513 aa)
- AtpD, FoF1-type ATP synthase, beta subunit (COG0055; EC 7.1.2.2): AT746_RS19135 (WP_062483659.1, 461 aa)
- AtpG, FoF1-type ATP synthase, gamma subunit (COG0224; EC 7.1.2.2): AT746_RS19130 (WP_062483657.1, 286 aa)
- AtpH, FoF1-type ATP synthase, delta subunit (COG0712; EC 7.1.2.2): AT746_RS19120 (WP_062483654.1, 177 aa)
- AtpC, FoF1-type ATP synthase, epsilon subunit (COG0355; EC 7.1.2.2): AT746_RS19140 (WP_062483661.1, 139 aa)
- AtpB, FoF1-type ATP synthase, membrane subunit a (COG0356; EC 7.1.2.2): AT746_RS19105 (WP_062483649.1, 286 aa)
- AtpF, FoF1-type ATP synthase, membrane subunit b or b' (COG0711; EC 7.1.2.2): AT746_RS19115 (WP_062483652.1, 156 aa)
- AtpE, FoF1-type ATP synthase, membrane subunit c/Archaeal/vacuolar-type H+-ATPase, subunit K (COG0636; EC 7.1.2.2): AT746_RS19110 (WP_062483651.1, 77 aa)
- AtpI, FoF1-type ATP synthase accessory protein AtpI (COG3312; EC 7.1.2.2): AT746_RS19100 (WP_062483646.1, 126 aa)
Not found in this genome: AtpZ (COG5336), Atp1 (COG5756), AtpR (COG5757)
